EMBL GEMs Arthrobacter rhombi B Ar 00 02: Glycine, serine and threonine metabolism
Organism: Arthrobacter rhombi B Ar 00 02
4 reactions and 4 genes.
The model file names no subsystems; reactions are grouped by the subsystem or pathway that their identifiers have in BiGG, VMH, KEGG or MetaCyc, so a group may be only a fragment of its pathway.

reaction | equation | compartment | EC | gene rule | PMID
Betaine-aldehyde dehydrogenase | Betaine aldehyde + H2O + NAD+ → Glycine betaine + 2 H+ + NADH | cytosol | 1.2.1.8 | WP_086993847.1 or WP_086996578.1 or WP_086998589.1 | -
Betaine-homocysteine S-methyltransferase | Glycine betaine + L-Homocysteine → L-Methionine + N,N-Dimethylglycine | cytosol | 2.1.1.5 | - | -
DMGDH | FAD + H2O + N,N-Dimethylglycine ⇌ FADH2 + Formaldehyde + Sarcosine | cytosol | - | - | -
Glycine-cleavage complex | Glycine + H+ + Lipoylprotein → CO2 + S Aminomethyldihydrolipoylprotein | cytosol | 1.4.4.2 | WP_086995131.1 | -